3-dehydroquinate biosynthesis I

Organism: Zea mays M162W
Source: MaizeGDB_E2P2_M162W E2P2 pathway table (computationally predicted pathway/genome database)

Identifier: PWY-6164
Pathway class: 3-Dehydroquinate Biosynthesis
Linked pathways: D-erythrose 4-phosphate -> pentose phosphate pathway (non-oxidative branch); 3-dehydroquinate -> chorismate biosynthesis from 3-dehydroquinate; phosphoenolpyruvate -> Glycolysis
Evidence in the reference record: experimental

Summary (from the reference record of this pathway):
Chorismate is an intermediate in the synthesis of three amino acids: L-phenylalanine, L-tyrosine and L-tryptophan. In addition it is a precursor of folic acid, ubiquinone, menaquinone, and enterochelin [PMID 4200844]. Chorismate is synthesized from 3-dehydroquinate, which can be synthesized in different pathways in different organisms. In this pathway, which describes 3-dehydroquinate biosynthesis in bacteria, it is synthesized from the common central metabolism intermediate D-erythrose 4-phosphate in two steps. The pathway describes the first part of the shikimate pathway (see chorismate biosynthesis I), and is found in prokaryotes (mostly bacteria) and several eukaryotes, including ascomycete fungi, apicomplexans, plants and algae [PMID 16963634]. In Escherichia coli, the first reaction in the pathway is catalyzed by three separate enzymes, each of which is subject to feedback inhibition by one of the three amino acids that are synthesized from chorismate - L-phenylalanine, L-tyrosine and L-tryptophan. The enzyme subject to regulation by tryptophan (encoded by aroH) cannot be inhibited more than 60 percent, ensuring that sufficient enzymatic activity is present to permit synthesis of the other four metabolites synthesized from chorismate even in the presence of all three amino acids.

Steps:
1. phosphoenolpyruvate + D-erythrose 4-phosphate + H2O => 3-deoxy-D-arabino-heptulosonate 7-phosphate + phosphate (EC 2.5.1.54; DAHPSYN-RXN)
   enzyme: 3-deoxy-7-phosphoheptulonate synthase, encoded by Zm00033ab019810, Zm00033ab028220, Zm00033ab034300, Zm00033ab090410, Zm00033ab115120, Zm00033ab173930, Zm00033ab208510, Zm00033ab211240, Zm00033ab347630, Zm00033ab373100
2. 3-deoxy-D-arabino-heptulosonate 7-phosphate => 3-dehydroquinate + phosphate (EC 4.2.3.4; 3-DEHYDROQUINATE-SYNTHASE-RXN)
   enzyme: 3-dehydroquinate synthase, encoded by Zm00033ab109410, Zm00033ab351940

Genes (12): Zm00033ab019810, Zm00033ab028220, Zm00033ab034300, Zm00033ab090410, Zm00033ab115120, Zm00033ab173930, Zm00033ab208510, Zm00033ab211240, Zm00033ab347630, Zm00033ab373100, Zm00033ab109410, Zm00033ab351940
